One subsystem of EMBL GEMs Massilia niastensis DSM 21313, a genome-scale metabolic model of Massilia niastensis DSM 21313: 4 reactions and 4 genes.
The model file names no subsystems; reactions are grouped by the subsystem or pathway that their identifiers have in BiGG, VMH, KEGG or MetaCyc, so a group may be only a fragment of its pathway.

- NADP+ + 2 Mycothiol (reduced) <-> H+ + NADPH + Mycothiol (oxidized - dimer) in the cytosol. MYCTR, encoded by WP_020655452.1.
- Oxidized glutathione + 2 Mycothiol (reduced) <-> 2 Reduced glutathione + Mycothiol (oxidized - dimer) in the cytosol. MYCTR2, encoded by WP_020655452.1.
- Hydrogen peroxide + Methanol -> Formaldehyde + 2 H2O in the cytosol. Peroxidase (multiple substrates) (EC 1.11.1.7), encoded by WP_026354125.1.
- Formaldehyde + H2O + NAD+ -> Formate + 2 H+ + NADH in the cytosol. Aldehyde dehydrogenase  formaldehyde  NAD (EC 1.2.1.46), encoded by WP_020655329.1 or WP_020656661.1.

Subsystem: Redox Metabolism